# A6I9B6
Organism: Rattus norvegicus (translated from human by orthology)
Identifier: A6I9B6

Regulation collected from pathway and interaction resources:
- A0A0G2JSI8 regulates transcription of A6I9B6 [HTRIdb; PMID 20610535]
- Foxp3 regulates transcription of A6I9B6 [HTRIdb; PMID 20554955]
- Binding partners, no direction known: Glrx3 [HINT, HuRI; PMID 27519415, 33961781]